Reactions with no subsystem in Anaerocolumna xylanovorans DSM 12503
Subsystem of EMBL GEMs Anaerocolumna xylanovorans DSM 12503, a genome-scale metabolic model of Anaerocolumna xylanovorans DSM 12503. It holds 17 reactions and 17 genes.

1. Alcohol dehydrogenase (butanol) NADP depnedent (ALCD4y), EC 1.1.1, 1.1.1.-, 1.1.1.1
   Nicotinamide adenine dinucleotide phosphate + Butanol → Butanal + H+ + Nicotinamide adenine dinucleotide phosphate - reduced  (cytosol)
   Genes: WP_073587179.1

2. Arsenate reductase (thioredoxin) (ASR2), EC 1.20.4.4
   Arsenate + Reduced thioredoxin → Arsenite + H2O + Oxidized thioredoxin  (cytosol)
   Genes: WP_073591241.1

3. Cystathionine b synthase (CYSTS_2)
   L-Homocysteine + L-Serine → H2O + L Cystathionine  (cytosol)

4. Cystathionine g lyase (CYSTGL_1)
   H2O + L Cystathionine → 2-Oxobutanoate + L-Cysteine + Ammonium  (cytosol)
   Genes: WP_073588114.1

5. SCYSSL (SCYSSL_1)
   2 Reduced glutathione + S-Sulfo-L-cysteine ⇌ L-Cysteine + Oxidized glutathione + H+ + Sulfite  (cytosol)

6. Biomass reaction (Growth)
   0.000215957 10-Formyltetrahydrofolate + 0.497466 L-Alanine + 0.000215957 S-Adenosyl-L-methionine + 0.286451 L-Arginine + 0.233442 L-Asparagine + 0.233442 L-Aspartate + 52.4155 ATP + 0.00504062 Calcium + 0.00504062 Chloride + 0.000557809 Coenzyme A + 9.68419e-05 Co2+ + 0.129292 CTP + 0.000686609 Cu2+ + 0.0886878 L-Cysteine + 0.0253397 DATP + 0.0261638 DCTP + 0.0261638 DGTP + 0.0253397 DTTP + 0.000215957 Flavin adenine dinucleotide oxidized + 0.00650293 Fe2+ + 0.00756142 Fe3+ + 0.254849 L-Glutamine + 0.254849 L-Glutamate + 0.59329 Glycine + 0.208303 GTP + 47.0666 H2O + 0.0917461 L-Histidine + 0.281354 L-Isoleucine + 0.189029 Potassium + 0.436303 L-Leucine + 0.332324 L-Lysine + 0.148832 L-Methionine + 0.00840103 Magnesium + 0.000215957 5,10-Methylenetetrahydrofolate + 0.000669178 Mn2+ + 9.68419e-05 Menaquinol 8 + 0.00177318 Nicotinamide adenine dinucleotide + 0.000432883 Nicotinamide adenine dinucleotide phosphate + 0.179414 L-Phenylalanine + 0.214074 L-Proline + 0.000215957 Pyridoxal 5'-phosphate + 0.000215957 Riboflavin + 0.208977 L-Serine + 0.004201 Sulfate + 0.000215957 5,6,7,8-Tetrahydrofolate + 0.000215957 Thiamine diphosphate + 0.245675 L-Threonine + 0.0550478 L-Tryptophan + 0.133541 L-Tyrosine + 0.0968419 Undecaprenyl-diphospho-N-acetylmuramoyl-(N-acetylglucosamine)-L-ala-D-glu-meso-2,6-diaminopimeloyl-D-ala-D-ala + 0.139553 UTP + 0.409798 L-Valine + 0.000330231 Zinc → 52.2462 ADP + 52.2462 H+ + 52.242 Phosphate + 0.749462 Diphosphate  (cytosol)

7. LL-diaminopimelate aminotransferase (DAPNH4T), EC 2.6.1.83
   LL-2,6-Diaminoheptanedioate + 2-Oxoglutarate → L-Glutamate + H+ + H2O + 2,3,4,5-Tetrahydrodipicolinate  (cytosol)
   Genes: WP_073589626.1

8. Glutathione peroxidase (GTHPe_1)
   Oxidized glutathione + 2 H2O ⇌ 2 Reduced glutathione + Hydrogen peroxide  (extracellular space)
   Genes: WP_073587403.1

9. 3 hydroxyacyl CoA dehydrogenase  acetoacetyl CoA (HACD1_2)
   Acetoacetyl-CoA + H+ + Nicotinamide adenine dinucleotide - reduced ⇌ Nicotinamide adenine dinucleotide + S 3 Hydroxybutyryl CoA  (cytosol)
   Genes: WP_073590693.1

10. 3 hydroxyacyl CoA dehydratase  3 hydroxybutanoyl CoA (ECOAH1_2)
   S 3 Hydroxybutyryl CoA ⇌ Crotonoyl-CoA + H2O  (cytosol)

11. IMP cyclohydrolase (ICH), EC 3.5.4.10
   5-Formamido-1-(5-phospho-D-ribosyl)imidazole-4-carboxamide → H2O + IMP  (cytosol)
   Genes: WP_073590137.1

12. Acetohydroxy acid isomeroreductase (KARA1i), EC 1.1.1.86
   (S)-2-Acetolactate + H+ + Nicotinamide adenine dinucleotide phosphate - reduced → (R)-2,3-Dihydroxy-3-methylbutanoate + Nicotinamide adenine dinucleotide phosphate  (cytosol)
   Genes: WP_073590372.1

13. Phosphoglycerate mutase (PGM_1), EC 5.4.2.12
   3-Phospho-D-glycerate ⇌ D-Glycerate 2-phosphate  (cytosol)
   Genes: WP_073589823.1

14. Oxygen Independent coproporphyrinogen-III oxidase (CPPPGOAN2_1)
   2 S-Adenosyl-L-methionine + Coproporphyrinogen III + 2 Nicotinamide adenine dinucleotide phosphate - reduced + 2 Ferredoxin (oxidized form 4:2) → 2 CO2 + 2 5'-Deoxyadenosine + 2 H+ + 2 L-Methionine + 2 Nicotinamide adenine dinucleotide phosphate + Protoporphyrinogen IX + 2 Ferredoxin (reduced form 4:2)  (cytosol)
   Genes: WP_073591062.1

15. Ferredoxin : nadp reductase (FRNDPR2r_1)
   H+ + Nicotinamide adenine dinucleotide - reduced + 2 Nicotinamide adenine dinucleotide phosphate + Ferredoxin (reduced form 4:2) → Nicotinamide adenine dinucleotide + 2 Nicotinamide adenine dinucleotide phosphate - reduced + Ferredoxin (oxidized form 4:2)  (cytosol)
   Genes: WP_073590897.1

16. Pyruvate synthase (POR_2)
   Coenzyme A + Pyruvate + Ferredoxin (oxidized form 4:2) ⇌ Acetyl-CoA + CO2 + H+ + Ferredoxin (reduced form 4:2)  (cytosol)
   Genes: WP_073589701.1

17. Nitrogenase (NIT1b_1)
   16 ATP + 16 H2O + 4 Ferredoxin (reduced form 4:2) + Nitrogen → 16 ADP + 6 H+ + H2 + 2 Ammonium + 16 Phosphate + 4 Ferredoxin (oxidized form 4:2)  (cytosol)
   Genes: (WP_073586926.1 and WP_073586927.1 and WP_073590201.1) or (WP_073586926.1 and WP_073590197.1 and WP_073590201.1) or (WP_073586927.1 and WP_073590198.1 and WP_073590201.1) or (WP_073590197.1 and WP_073590198.1 and WP_073590201.1)